A KEGG organism pathway
Organism: Mucilaginibacter ginsenosidivorax (Prokaryotes > Bacteria > Bacteroidota > Mucilaginibacter)
Projected from a reference pathway through KEGG orthologs, so not all of it need apply to this organism.

## Reaction sequence 1
1. 2-Oxoglutarate + Enzyme N6-(lipoyl)lysine => [Dihydrolipoyllysine-residue succinyltransferase] S-succinyldihydrolipoyllysine. 2-Oxoglutarate + Thiamin diphosphate <=> 3-Carboxy-1-hydroxypropyl-ThPP + CO2 (R00621, EC 1.2.4.2). Catalysed by 2-oxoglutarate dehydrogenase E1 component: FSB76_07875. Then: 3-Carboxy-1-hydroxypropyl-ThPP + Enzyme N6-(lipoyl)lysine <=> [Dihydrolipoyllysine-residue succinyltransferase] S-succinyldihydrolipoyllysine + Thiamin diphosphate (R03316, EC 1.2.4.2). Catalysed by 2-oxoglutarate dehydrogenase E1 component: FSB76_07875. Alternatively: 2-Oxoglutarate + Enzyme N6-(lipoyl)lysine <=> [Dihydrolipoyllysine-residue succinyltransferase] S-succinyldihydrolipoyllysine + CO2 (R01700, EC 1.2.4.2). Catalysed by 2-oxoglutarate dehydrogenase E1 component: FSB76_07875.
2. [Dihydrolipoyllysine-residue succinyltransferase] S-succinyldihydrolipoyllysine <=> Succinyl-CoA + Enzyme N6-(dihydrolipoyl)lysine. Succinyl-CoA + Enzyme N6-(dihydrolipoyl)lysine <=> CoA + [Dihydrolipoyllysine-residue succinyltransferase] S-succinyldihydrolipoyllysine (R02570, EC 2.3.1.61). Catalysed by 2-oxoglutarate dehydrogenase E2 component (dihydrolipoamide succinyltransferase): odhB (FSB76_07870), FSB76_31440.
3. Enzyme N6-(dihydrolipoyl)lysine <=> Enzyme N6-(lipoyl)lysine. Enzyme N6-(dihydrolipoyl)lysine + NAD+ <=> Enzyme N6-(lipoyl)lysine + NADH + H+ (R07618, EC 1.8.1.4). Catalysed by dihydrolipoyl dehydrogenase: lpdA (FSB76_08505), lpdA (FSB76_25840).
4. Succinyl-CoA <=> Succinate. ATP + Succinate + CoA <=> ADP + Orthophosphate + Succinyl-CoA (R00405, EC 6.2.1.5). Catalysed by succinyl-CoA synthetase alpha subunit: sucD (FSB76_05810); succinyl-CoA synthetase beta subunit: sucC (FSB76_23865).
5. Succinate <=> Fumarate. Quinone + Succinate <=> Hydroquinone + Fumarate (R02164, EC 1.3.5.1). Catalysed by succinate dehydrogenase flavoprotein subunit: FSB76_06975; succinate dehydrogenase iron-sulfur subunit: FSB76_06965.
6. Fumarate <=> (S)-Malate. (S)-Malate <=> Fumarate + H2O (R01082, EC 4.2.1.2). Catalysed by fumarate hydratase, class II: fumC (FSB76_06385).
7. (S)-Malate => Oxaloacetate. (S)-Malate + Quinone <=> Oxaloacetate + Hydroquinone (R00361, EC 1.1.5.4). Catalysed by malate dehydrogenase (quinone): FSB76_00165.

## Reaction sequence 2
1. Oxaloacetate + Acetyl-CoA <=> Citrate. Citrate + CoA <=> Acetyl-CoA + H2O + Oxaloacetate (R00351, EC 2.3.3.1). Catalysed by citrate synthase: FSB76_02910.
2. Citrate <=> Isocitrate. Citrate <=> cis-Aconitate + H2O (R01325, EC 4.2.1.3). Catalysed by aconitate hydratase: FSB76_18315. Then: Isocitrate <=> cis-Aconitate + H2O (R01900, EC 4.2.1.3). Catalysed by aconitate hydratase: FSB76_18315. Alternatively: Citrate <=> Isocitrate (R01324, EC 4.2.1.3). Catalysed by aconitate hydratase: FSB76_18315.
3. Isocitrate => 2-Oxoglutarate. Isocitrate + NADP+ <=> Oxalosuccinate + NADPH + H+ (R01899, EC 1.1.1.42). Catalysed by isocitrate dehydrogenase: FSB76_19465. Then: Oxalosuccinate <=> 2-Oxoglutarate + CO2 (R00268, EC 1.1.1.42). Catalysed by isocitrate dehydrogenase: FSB76_19465. Alternatively: Isocitrate + NADP+ <=> 2-Oxoglutarate + CO2 + NADPH + H+ (R00267, EC 1.1.1.42). Catalysed by isocitrate dehydrogenase: FSB76_19465.

## Reaction sequence 3
1. Pyruvate + Thiamin diphosphate => 2-(alpha-Hydroxyethyl)thiamine diphosphate. Pyruvate + Thiamin diphosphate <=> 2-(alpha-Hydroxyethyl)thiamine diphosphate + CO2 (R00014, EC 1.2.4.1). Catalysed by pyruvate dehydrogenase E1 component subunit alpha: pdhA (FSB76_11440); pyruvate dehydrogenase E1 component subunit beta: FSB76_13410.
2. 2-(alpha-Hydroxyethyl)thiamine diphosphate + Enzyme N6-(lipoyl)lysine <=> [Dihydrolipoyllysine-residue acetyltransferase] S-acetyldihydrolipoyllysine + Thiamin diphosphate (R03270, EC 1.2.4.1). Catalysed by pyruvate dehydrogenase E1 component subunit alpha: pdhA; pyruvate dehydrogenase E1 component subunit beta: FSB76_13410.
3. [Dihydrolipoyllysine-residue acetyltransferase] S-acetyldihydrolipoyllysine <=> Acetyl-CoA + Enzyme N6-(dihydrolipoyl)lysine. Acetyl-CoA + Enzyme N6-(dihydrolipoyl)lysine <=> CoA + [Dihydrolipoyllysine-residue acetyltransferase] S-acetyldihydrolipoyllysine (R02569, EC 2.3.1.12). Catalysed by pyruvate dehydrogenase E2 component (dihydrolipoyllysine-residue acetyltransferase): FSB76_11435.
  Alternative to steps 1-3: Pyruvate => Acetyl-CoA. Pyruvate + CoA + NAD+ <=> Acetyl-CoA + CO2 + NADH + H+ (R00209, EC 1.2.1.104). Catalysed by pyruvate dehydrogenase E1 component subunit alpha: pdhA; pyruvate dehydrogenase E1 component subunit beta: FSB76_13410; dihydrolipoyl dehydrogenase: lpdA; pyruvate dehydrogenase E2 component (dihydrolipoyllysine-residue acetyltransferase): FSB76_11435.
4. Enzyme N6-(dihydrolipoyl)lysine <=> Enzyme N6-(lipoyl)lysine. Reaction R07618 (lpdA), as in step 3 of reaction sequence 1.

The pathway described above: Citrate cycle (TCA cycle) - Mucilaginibacter ginsenosidivorax
KEGG pathway mgk00020
Class: Metabolism > Carbohydrate metabolism

## Modules complete in this genome
  Citrate cycle, first carbon oxidation, oxaloacetate => 2-oxoglutarate (M00010)
  Citrate cycle, second carbon oxidation, 2-oxoglutarate => oxaloacetate (M00011)
  Pyruvate oxidation, pyruvate => acetyl-CoA (M00307)
